Organism: Aurantiacibacter marinus. Proteins placed by automatic annotation (unreviewed entries).

Sub-pathway: AMP from IMP
Step 1 of 2: adenylosuccinate synthase (EC 6.3.4.4). Genes: purA (AAV99_06505, A0A0H0XNC3)
  IMP + L-aspartate + GTP = N(6)-(1,2-dicarboxyethyl)-AMP + GDP + phosphate + 2 H(+) [RHEA:15753]
Step 2 of 2: adenylosuccinate lyase (EC 4.3.2.2). Genes: AAV99_07840 (A0A0H0XM05)
  N(6)-(1,2-dicarboxyethyl)-AMP = fumarate + AMP [RHEA:16853]
  (2S)-2-[5-amino-1-(5-phospho-beta-D-ribosyl)imidazole-4-carboxamido]succinate = 5-amino-1-(5-phospho-beta-D-ribosyl)imidazole-4-carboxamide + fumarate [RHEA:23920]

Pathway: AMP biosynthesis via de novo pathway (purine metabolism) in Aurantiacibacter marinus.
